Thiamine diphosphate biosynthesis in Cryptosporangium aurantiacum

Class: Cofactor biosynthesis. Proteins placed by automatic annotation (unreviewed entries).

Sub-pathway: 4-amino-2-methyl-5-diphosphomethylpyrimidine from 5-amino-1-(5-phospho-D-ribosyl)imidazole
Step 2 of 3: hydroxymethylpyrimidine kinase (EC 2.7.1.49); phosphooxymethylpyrimidine kinase (EC 2.7.4.7). Genes: SAMN05443668_104555 (A0A1M7QEF1)
  4-amino-5-hydroxymethyl-2-methylpyrimidine + ATP = 4-amino-2-methyl-5-(phosphooxymethyl)pyrimidine + ADP + H(+) [RHEA:23096]
  4-amino-2-methyl-5-(phosphooxymethyl)pyrimidine + ATP = 4-amino-2-methyl-5-(diphosphooxymethyl)pyrimidine + ADP [RHEA:19893]

Sub-pathway: thiamine phosphate from 4-amino-2-methyl-5-diphosphomethylpyrimidine and 4-methyl-5-(2-phosphoethyl)-thiazole
Step 1 of 1: thiamine phosphate synthase (EC 2.5.1.3). Genes: thiE (SAMN05443668_104551, A0A1M7QEY4)
  4-methyl-5-(2-phosphooxyethyl)-thiazole + 4-amino-2-methyl-5-(diphosphooxymethyl)pyrimidine + H(+) = thiamine phosphate + diphosphate [RHEA:22328]
  2-[(2R,5Z)-2-carboxy-4-methylthiazol-5(2H)-ylidene]ethyl phosphate + 4-amino-2-methyl-5-(diphosphooxymethyl)pyrimidine + 2 H(+) = thiamine phosphate + CO2 + diphosphate [RHEA:47844]
  2-(2-carboxy-4-methylthiazol-5-yl)ethyl phosphate + 4-amino-2-methyl-5-(diphosphooxymethyl)pyrimidine + 2 H(+) = thiamine phosphate + CO2 + diphosphate [RHEA:47848]

Sub-pathway: thiamine diphosphate from thiamine phosphate
Step 1 of 1: thiamine-phosphate kinase (EC 2.7.4.16). Genes: thiL (SAMN05443668_101266, A0A1M7HR46)
  thiamine phosphate + ATP = thiamine diphosphate + ADP [RHEA:15913]

Not placed at a step:
Member: glycine oxidase (EC 1.4.3.19). Genes: SAMN05443668_104554 (A0A1M7QFD5)
  glycine + O2 + H2O = glyoxylate + H2O2 + NH4(+) [RHEA:11532]
Member: phosphomethylpyrimidine synthase (EC 4.1.99.17). Genes: thiC (SAMN05443668_104556, A0A1M7QEW0)
  5-amino-1-(5-phospho-beta-D-ribosyl)imidazole + S-adenosyl-L-methionine = 4-amino-2-methyl-5-(phosphooxymethyl)pyrimidine + CO + 5'-deoxyadenosine + formate + L-methionine + 3 H(+) [RHEA:24840]
Member: thiazole synthase (EC 2.8.1.10). Genes: thiG (SAMN05443668_104552, A0A1M7QEK3)
  [ThiS sulfur-carrier protein]-C-terminal-Gly-aminoethanethioate + 2-iminoacetate + 1-deoxy-D-xylulose 5-phosphate = [ThiS sulfur-carrier protein]-C-terminal Gly-Gly + 2-[(2R,5Z)-2-carboxy-4-methylthiazol-5(2H)-ylidene]ethyl phosphate + 2 H2O + H(+) [RHEA:26297]
